# Two-component system - Streptomyces gardneri
KEGG pathway sgx02020
Organism: Streptomyces gardneri (Prokaryotes > Bacteria > Actinomycetota > Streptomyces)
The steps and any description are KEGG's general ones. This genome's genes are matched to them by orthology.
Class: Environmental Information Processing > Signal transduction

Interactions and regulation (reference wiring, genes placed by orthology):
Orthophosphate is linked to H4W23_21960 [senX3] (relation type not given).
H4W23_21960 [senX3] activates H4W23_21965 [regX3] by phosphorylation.
H4W23_21965 [regX3] induces expression of pstS/H4W23_02330 [pstS]/H4W23_19065 [pstS] and H4W23_21960 [senX3].
Potassium cation activates H4W23_29875 [kdpD].
H4W23_29875 [kdpD] activates H4W23_29880 [kdpE] by phosphorylation.
H4W23_29880 [kdpE] induces expression of kdpA, kdpB and H4W23_31125 [kdpC].
H4W23_11655 [desK]/H4W23_11860 [desK]/H4W23_21215 [desK] activates H4W23_11670 [desR]/H4W23_11920 [desR]/H4W23_21210 [desR] by phosphorylation.
H4W23_21725 [mprB] activates H4W23_21730 [mprA] by phosphorylation.
H4W23_21730 [mprA] induces expression of H4W23_20815 [pepD]/H4W23_21735 [pepD]/H4W23_26450 [pepD].
CO is linked to H4W23_04240 [devS]/H4W23_34815 [devS]/H4W23_20625 [devS] (relation type not given).
H4W23_04240 [devS]/H4W23_34815 [devS]/H4W23_20625 [devS] activates H4W23_04235 [devR]/H4W23_19980 [devR]/H4W23_34820 [devR] by phosphorylation.
Nitric oxide is linked to H4W23_04240 [devS]/H4W23_34815 [devS]/H4W23_20625 [devS] (relation type not given).
H4W23_38150 [mtrB] group (H4W23_38150 [mtrB], H4W23_12365 [mtrB], H4W23_15905 [mtrB], H4W23_25195 [mtrB]) activates H4W23_15910 [mtrA] by phosphorylation.
H4W23_15910 [mtrA] induces expression of dnaA.
H4W23_28630 [glnD] activates H4W23_28625 [glnB].
H4W23_38845 [vanSAc] activates H4W23_38850 [vanRAc] by phosphorylation.
H4W23_38850 [vanRAc] induces expression of H4W23_03855 [vanX]/H4W23_06865 [vanX] and H4W23_39960 [vanJ]/H4W23_11360 [vanJ].

Genes:
H4W23_06220: alkaline phosphatase D family protein [K01113; EC 3.1.3.1]
H4W23_10450: alkaline phosphatase D family protein [K01113; EC 3.1.3.1]
H4W23_21960: sensor histidine kinase [K07768; EC 2.7.13.3]
H4W23_21965: response regulator transcription factor [K07776]
pstS (H4W23_25270): phosphate ABC transporter substrate-binding protein PstS [K02040]
H4W23_02330: phosphate ABC transporter substrate-binding protein [K02040]
H4W23_19065: substrate-binding domain-containing protein [K02040]
pstS (H4W23_21675): phosphate ABC transporter substrate-binding protein PstS [K02040]
whiG (H4W23_28725): RNA polymerase sigma factor WhiG [K02405]
H4W23_29875: sensor histidine kinase KdpD [K07646; EC 2.7.13.3]
H4W23_29880: response regulator [K07667]
kdpA (H4W23_31115): potassium-transporting ATPase subunit KdpA [K01546]
kdpB (H4W23_31120): potassium-transporting ATPase subunit KdpB [K01547; EC 7.2.2.6]
H4W23_31125: potassium-transporting ATPase subunit C [K01548]
H4W23_08650: tripartite tricarboxylate transporter permease [K07793]
H4W23_08655: tripartite tricarboxylate transporter TctB family protein [K07794]
H4W23_08660: tripartite tricarboxylate transporter substrate binding protein [K07795]
H4W23_09720: heme A synthase [K02259; EC 1.17.99.9]
H4W23_21725: HAMP domain-containing histidine kinase [K07653; EC 2.7.13.3]
H4W23_21730: response regulator transcription factor [K07669]
H4W23_20815: trypsin-like peptidase domain-containing protein [K08372; EC 3.4.21.-]
H4W23_21735: trypsin-like peptidase domain-containing protein [K08372; EC 3.4.21.-]
H4W23_26450: trypsin-like peptidase domain-containing protein [K08372; EC 3.4.21.-]
H4W23_38150: HAMP domain-containing histidine kinase [K07654; EC 2.7.13.3]
H4W23_12365: HAMP domain-containing histidine kinase [K07654; EC 2.7.13.3]
H4W23_15905: HAMP domain-containing histidine kinase [K07654; EC 2.7.13.3]
H4W23_25195: HAMP domain-containing histidine kinase [K07654; EC 2.7.13.3]
H4W23_15910: response regulator transcription factor [K07670]
dnaA (H4W23_20335): chromosomal replication initiator protein DnaA [K02313]
H4W23_38845: HAMP domain-containing histidine kinase [K18351; EC 2.7.13.3]
H4W23_38850: response regulator transcription factor [K18352]
H4W23_03855: M15 family metallopeptidase [K08641; EC 3.4.13.22]
H4W23_06865: M15 family metallopeptidase [K08641; EC 3.4.13.22]
H4W23_39960: endonuclease/exonuclease/phosphatase family protein [K18353]
H4W23_11360: endonuclease/exonuclease/phosphatase family protein [K18353]
H4W23_12985: lantibiotic dehydratase [K20483; EC 3.13.2.4]
H4W23_12990: lanthionine synthetase C family protein [K20484; EC 3.13.2.4]
H4W23_31945: CoA ester lyase [K01644; EC 4.1.3.34]
H4W23_10270: CoA ester lyase [K01644; EC 4.1.3.34]
H4W23_15720: NAD-dependent malic enzyme [K00027; EC 1.1.1.38]
H4W23_27065: NADP-dependent malic enzyme [K00027; EC 1.1.1.38]
H4W23_37670: nucleotide sugar dehydrogenase [K00066; EC 1.1.1.132]
H4W23_29955: HAMP domain-containing sensor histidine kinase [K07675; EC 2.7.13.3]
H4W23_11655: hypothetical protein [K07778; EC 2.7.13.3]
H4W23_11860: sensor histidine kinase [K07778; EC 2.7.13.3]
H4W23_21215: histidine kinase [K07778; EC 2.7.13.3]
H4W23_11670: response regulator transcription factor [K07693]
H4W23_11920: response regulator transcription factor [K07693]
H4W23_21210: response regulator transcription factor [K07693]
H4W23_04240: GAF domain-containing protein [K07682; EC 2.7.13.3]
H4W23_34815: GAF domain-containing protein [K07682; EC 2.7.13.3]
H4W23_20625: GAF domain-containing protein [K07682; EC 2.7.13.3]
H4W23_04235: response regulator transcription factor [K07695]
H4W23_19980: response regulator transcription factor [K07695]
H4W23_34820: response regulator transcription factor [K07695]
cpaB (H4W23_25910): Flp pilus assembly protein CpaB [K02279]
H4W23_25915: P-loop NTPase [K02282]
H4W23_18720: TadA family conjugal transfer-associated ATPase [K02283; EC 7.4.2.8]
H4W23_25930: CpaF family protein [K02283; EC 7.4.2.8]
H4W23_18715: type II secretion system F family protein [K12510]
H4W23_25935: type II secretion system F family protein [K12510]
H4W23_25940: type II secretion system F family protein [K12511]
H4W23_28630: [protein-PII] uridylyltransferase [K00990; EC 2.7.7.59]
H4W23_28625: P-II family nitrogen regulator [K04751]
H4W23_07945: glutamine synthetase [K01915; EC 6.3.1.2]
glnA (H4W23_11120): type I glutamate--ammonia ligase [K01915; EC 6.3.1.2]
H4W23_11165: glutamine synthetase [K01915; EC 6.3.1.2]
H4W23_11315: glutamine synthetase [K01915; EC 6.3.1.2]
H4W23_32550: acetyl-CoA C-acetyltransferase [K00626; EC 2.3.1.9]
H4W23_38450: acetyl-CoA C-acetyltransferase [K00626; EC 2.3.1.9]
H4W23_03710: thiolase domain-containing protein [K00626; EC 2.3.1.9]
H4W23_12110: steroid 3-ketoacyl-CoA thiolase [K00626; EC 2.3.1.9]
H4W23_16325: acetyl-CoA C-acetyltransferase [K00626; EC 2.3.1.9]
H4W23_27590: acetyl-CoA C-acetyltransferase [K00626; EC 2.3.1.9]
H4W23_27755: cation:dicarboxylase symporter family transporter [K11103]
H4W23_28830: Crp/Fnr family transcriptional regulator [K10914]
H4W23_30040: Crp/Fnr family transcriptional regulator [K10914]
H4W23_33410: Crp/Fnr family transcriptional regulator [K10914]
H4W23_18790: Crp/Fnr family transcriptional regulator [K10914]
H4W23_18890: Crp/Fnr family transcriptional regulator [K10914]
H4W23_31065: glutaminase [K01425; EC 3.5.1.2]
H4W23_29305: cytochrome ubiquinol oxidase subunit I [K00425; EC 7.1.1.7]
H4W23_36625: cytochrome ubiquinol oxidase subunit I [K00425; EC 7.1.1.7]
H4W23_20610: cytochrome ubiquinol oxidase subunit I [K00425; EC 7.1.1.7]
H4W23_29300: cytochrome d ubiquinol oxidase subunit II [K00426; EC 7.1.1.7]
H4W23_36620: cytochrome d ubiquinol oxidase subunit II [K00426; EC 7.1.1.7]
cydB (H4W23_20615): cytochrome d ubiquinol oxidase subunit II [K00426; EC 7.1.1.7]
H4W23_27405: protein-tyrosine-phosphatase [K25307; EC 3.1.3.48]
H4W23_20545: low molecular weight phosphotyrosine protein phosphatase [K25307; EC 3.1.3.48]
wecB (H4W23_14130): UDP-N-acetylglucosamine 2-epimerase (non-hydrolyzing) [K01791; EC 5.1.3.14]
H4W23_33665: pectin esterase [K01051; EC 3.1.1.11]
H4W23_33570: cellulase family glycosylhydrolase [K01179; EC 3.2.1.4]
H4W23_36495: glycoside hydrolase family 5 protein [K01179; EC 3.2.1.4]
H4W23_37345: cellulase family glycosylhydrolase [K01179; EC 3.2.1.4]
H4W23_02360: cellulase family glycosylhydrolase [K01179; EC 3.2.1.4]
H4W23_03270: glycoside hydrolase family 6 protein [K01179; EC 3.2.1.4]
H4W23_03275: glycoside hydrolase family 6 protein [K01179; EC 3.2.1.4]
H4W23_03280: glycoside hydrolase family 9 protein [K01179; EC 3.2.1.4]
H4W23_15115: glycoside hydrolase family 6 protein [K01179; EC 3.2.1.4]
H4W23_27655: glycoside hydrolase family 6 protein [K01179; EC 3.2.1.4]
H4W23_33565: glycoside hydrolase family 6 protein [K19668; EC 3.2.1.91]
